A KEGG organism pathway
Organism: Sulfurovum lithotrophicum (Prokaryotes > Bacteria > Campylobacterota > Sulfurovum)
Genes are placed on KEGG's reference pathway by orthology. The organism may not use every step.

[Reaction sequence 1]
(1) Nitrate <=> Nitrite. Nitrite + Acceptor + H2O <=> Nitrate + Reduced acceptor (R00798, EC 1.7.99.-). Catalysed by nitrate reductase (cytochrome): YH65_09565; nitrate reductase (cytochrome), electron transfer subunit: YH65_09550.
  Alternative to step 1: Nitrate => Nitrite. 2 Ferrocytochrome + Nitrate <=> 2 Ferricytochrome + Nitrite + H2O (R03071, EC 1.9.6.1). Catalysed by nitrate reductase (cytochrome): YH65_09565.
(2) Nitrite => Nitric oxide. Nitric oxide + H2O + Ferricytochrome c <=> Nitrite + Ferrocytochrome c + H+ (R00783, EC 1.7.2.1). Catalysed by nitrite reductase (NO-forming) / hydroxylamine reductase: YH65_09800. Alternatively: Nitric oxide + H2O + Oxidized azurin <=> Nitrite + Reduced azurin + H+ (R00785, EC 1.7.2.1). Catalysed by nitrite reductase (NO-forming) / hydroxylamine reductase: YH65_09800.
(3) Nitric oxide => Nitrous oxide. 2 Nitric oxide + 2 Ferrocytochrome c + 2 H+ <=> Nitrous oxide + 2 Ferricytochrome c + H2O (R00294, EC 1.7.2.5). Catalysed by nitric oxide reductase subunit C: YH65_09810; nitric oxide reductase subunit B: YH65_09805.
(4) Nitrous oxide => Nitrogen. Nitrogen + 2 Ferricytochrome c + H2O <=> Nitrous oxide + 2 Ferrocytochrome c + 2 H+ (R02804, EC 1.7.2.4). Catalysed by nitrous-oxide reductase: YH65_00725.

[Further reactions]
  Nitrite => Ammonia. Ammonia + 2 H2O + 6 Oxidized ferredoxin <=> Nitrite + 6 Reduced ferredoxin + 6 H+ (R00790, EC 1.7.7.1). Catalysed by ferredoxin-nitrite reductase: YH65_04275, YH65_09495.
  Ammonia => L-Glutamine. ATP + L-Glutamate + Ammonia <=> ADP + Orthophosphate + L-Glutamine (R00253, EC 6.3.1.2). Catalysed by glutamine synthetase: YH65_09400.
  L-Glutamate <=> Ammonia. L-Glutamate + NADP+ + H2O <=> 2-Oxoglutarate + Ammonia + NADPH + H+ (R00248, EC 1.4.1.13, 1.4.1.4). Catalysed by glutamate dehydrogenase (NADP+): YH65_02430; glutamate synthase (NADPH) large chain: YH65_07420.
  L-Glutamine => L-Glutamate. 2 L-Glutamate + NADP+ <=> L-Glutamine + 2-Oxoglutarate + NADPH + H+ (R00114, EC 1.4.1.13). Catalysed by glutamate synthase (NADPH) large chain: YH65_07420.
  CO2 => HCO3-. HCO3- + H+ <=> CO2 + H2O (R10092, EC 4.2.1.1). Catalysed by carbonic anhydrase: YH65_09230; carbonic anhydrase: YH65_05660; carbonic anhydrase: YH65_00885.
  Hydroxylamine => Ammonia. Ammonia + NAD+ + H2O <=> Hydroxylamine + NADH + H+ (R00143, EC 1.7.99.1). Catalysed by nitrite reductase (NO-forming) / hydroxylamine reductase: YH65_09800.
  2-Nitropropane => Nitrite. Ethylnitronate + Oxygen + Reduced FMN <=> Acetaldehyde + Nitrite + FMN + H2O (R00025, EC 1.13.12.16). Catalysed by nitronate monooxygenase: YH65_03380.

[Other genes on the map]
  YH65_04280: MFS transporter [K02575]

This pathway is Nitrogen metabolism - Sulfurovum lithotrophicum.
KEGG pathway slh00910
Class: Metabolism > Energy metabolism

[Modules complete in this genome]
  Denitrification, nitrate => nitrogen (M00529)
